(S)-propane-1,2-diol degradation in Paragemmobacter aquarius
Subsystem of Gemmobacter-aquarius (paromita98/RECONSTRUCTION-OF-GENOME-SCALE-METABOLIC-MODEL), a genome-scale metabolic model of Paragemmobacter aquarius. It holds 18 reactions and 3 genes.

1. Ethanol:NAD+ oxidoreductase (rxn00543_c0), EC 1.1.1.1
   NAD + Ethanol <-> H+ + NADH + Acetaldehyde  (cytosol)
   KEGG R00754; MetaNetX MNXR95725

2. Glycerol:NAD+ oxidoreductase (rxn00763_c0), EC 1.1.1.21, 1.1.1.139
   NAD + Glycerol <-> H+ + NADH + D-Glyceraldehyde  (cytosol)
   Genes: NZ_CP028918_1_2975306_2974503
   KEGG R01036; MetaNetX MNXR95709

3. Retinol:NAD+ oxidoreductase (rxn01530_c0), EC 1.1.1.105
   NAD + Retinol <-> H+ + NADH + Retinal  (cytosol)
   Genes: NZ_CP028918_1_379807_379010
   KEGG R02124; MetaNetX MNXR103439

4. Propane-1,3-diol:NAD+ 1-oxidoreductase (rxn01710_c0), EC 1.1.1.1
   H+ + NADH + Propanal <-> NAD + Optal  (cytosol)
   KEGG R02377; MetaNetX MNXR95727

5. Phenylethylalcohol:NAD+ oxidoreductase (rxn01902_c0), EC 1.1.1.1
   NAD + 2-phenylethanol <-> H+ + NADH + alpha-Tolualdehyde  (cytosol)
   KEGG R02611; MetaNetX MNXR95722

6. ATP:branched-chain-fatty-acid 1-phosphotransferase (rxn02812_c0), EC 2.7.2.7, 2.7.2.1, 2.7.2.15, 2.7.2.14
   H+ + ATP + Isobutyrate <-> ADP + 2-Methylpropionyl phosphate  (cytosol)
   Genes: NZ_CP028918_1_2435666_2434542
   KEGG R04002; MetaNetX MNXR108581

7. 4-Hydroxyphenylethanol:NAD+ oxidoreductase (rxn02996_c0), EC 1.1.1.1
   NAD + Tyrosol <-> H+ + NADH + 4-Hydroxyphenylacetaldehyde  (cytosol)
   KEGG R04304; MetaNetX MNXR108795

8. rxn03282 (rxn03282_c0), EC 1.1.1.1
   NAD + 5beta-Cholestane-3alpha,7alpha,26-triol <-> H+ + NADH + 3alpha,7alpha-Dihydroxy-5beta-cholestan-26-al  (cytosol)
   KEGG R04805; MetaNetX MNXR109129

9. 3,4-Dihydroxyphenylethyleneglycol:NAD+ oxidoreductase (rxn03333_c0), EC 1.1.1.1
   NAD + 3,4-Dihydroxyphenylethyleneglycol <-> H+ + NADH + 3,4-Dihydroxymandelaldehyde  (cytosol)
   KEGG R04880; MetaNetX MNXR94833

10. 3-Methylbutanol:NAD(P) oxidoreductase (rxn03955_c0), EC 1.1.1.1
   NAD + Isoamyl alcohol <-> H+ + NADH + 3-Methylbutanal  (cytosol)
   MetaNetX MNXR95720

11. 1-hydroxymethylnaphthalene:NAD+ oxidoreductase (rxn04726_c0), EC 1.1.1.1
   NAD + 1-Naphthalenemethanol <-> H+ + NADH + 1-Naphthaldehyde  (cytosol)
   KEGG R06917; MetaNetX MNXR110642

12. (2-naphthyl)methanol:NAD+ oxidoreductase (rxn04736_c0), EC 1.1.1.1
   NAD + (2-Naphthyl)methanol <-> H+ + NADH + 2-Naphthaldehyde  (cytosol)
   KEGG R06927; MetaNetX MNXR110652

13. Trichloroethanol:NAD+ oxidoreductase (rxn04908_c0), EC 1.1.1.1
   H+ + NADH + Chloral hydrate -> H2O + NAD + Trichloroethanol  (cytosol)
   KEGG R07105; MetaNetX MNXR110813

14. alcophosphamide:NAD+ oxidoreductase (rxn11809_c0), EC 1.1.1.1
   H+ + NADH + Aldophosphamide <-> NAD + Alcophosphamide  (cytosol)
   KEGG R08281; MetaNetX MNXR111836

15. 2-phenyl-1,3-propanediol monocarbamate:NAD+ oxidoreductase (rxn11834_c0), EC 1.1.1.1
   NAD + 2-Phenyl-1,3-propanediol monocarbamate <-> H+ + NADH + 3-Carbamoyl-2-phenylpropionaldehyde  (cytosol)
   KEGG R08306; MetaNetX MNXR111858

16. 4-hydroxy-5-phenyltetrahydro-1,3-oxazin-2-one:NAD+ oxidoreductase (rxn11838_c0), EC 1.1.1.1
   NAD + 4-Hydroxy-5-phenyltetrahydro-1,3-oxazin-2-one <-> H+ + NADH + 5-Phenyl-1,3-oxazinane-2,4-dione  (cytosol)
   KEGG R08310; MetaNetX MNXR111862

17. trans-3-Chloro-2-propene-1-ol:NAD+ oxidoreductase (rxn14054_c0), EC 1.1.1.1
   NAD + trans-3-Chloro-2-propene-1-ol <-> H+ + NADH + 3-Chloroallyl aldehyde  (cytosol)
   KEGG R05233; MetaNetX MNXR109409

18. cis-3-Chloro-2-propene-1-ol:NAD+ oxidoreductase (rxn14089_c0), EC 1.1.1.1
   NAD + cis-3-Chloro-2-propene-1-ol <-> H+ + NADH + cis-3-Chloroallyl aldehyde  (cytosol)
   KEGG R05234; MetaNetX MNXR109410